methionine salvage pathway

Organism: Oryza sativa japonica Nipponbare
Source: RiceCyc 3.0 (computationally predicted pathway/genome database)

Reaction steps:
1. ATP + L-methionine + H2O => phosphate + diphosphate + S-adenosyl-L-methionine (EC 2.5.1.6; S-ADENMETSYN-RXN)
   enzyme: methionine adenosyltransferase, encoded by LOC_Os07g29440.1 (LOC_OS07G29440.1), LOC_Os05g04510.1 (LOC_OS05G04510.1), LOC_Os01g10940.1 (LOC_OS01G10940.1), LOC_Os01g18860.1 (LOC_OS01G18860.1), LOC_Os01g22010.1 (LOC_OS01G22010.1)
   enzyme: acyl-peptide hydrolase-like, putative, expressed, encoded by LOC_Os06g11180.1 (LOC_OS06G11180.1)
   follows step 10
2. S-adenosyl-L-methionine => 5'-methylthioadenosine + 1-aminocyclopropane-1-carboxylate (EC 4.4.1.14; 4.4.1.14-RXN)
   enzyme: kynurenine--oxoglutarate transaminase 1, putative, expressed, encoded by LOC_Os10g34350.1 (LOC_OS10G34350.1)
   enzyme: alanine aminotransferase 2, putative, expressed, encoded by LOC_Os09g26380.1 (LOC_OS09G26380.1), LOC_Os07g42600.1 (LOC_OS07G42600.1)
   enzyme: tyrosine transaminase, encoded by LOC_Os09g28050.1 (LOC_OS09G28050.1), LOC_Os03g08530.1 (LOC_OS03G08530.1), LOC_Os03g51740.1 (LOC_OS03G51740.1), LOC_Os02g47940.1 (LOC_OS02G47940.1), LOC_Os01g08270.1 (LOC_OS01G08270.1), LOC_Os10g25130.1 (LOC_OS10G25130.1), LOC_Os10g25140.1 (LOC_OS10G25140.1)
   enzyme: glycine transaminase, encoded by LOC_Os07g01760.1 (LOC_OS07G01760.1)
   enzyme: transaminase, encoded by LOC_Os06g03990.1 (LOC_OS06G03990.1), LOC_Os06g23684.1 (LOC_OS06G23684.1), LOC_Os02g19924.1 (LOC_OS02G19924.1), LOC_Os02g19970.1 (LOC_OS02G19970.1), LOC_Os02g20360.1 (LOC_OS02G20360.1), LOC_Os11g35040.1 (LOC_OS11G35040.1)
   enzyme: 1-aminocyclopropane-1-carboxylate synthase, encoded by LOC_Os05g10780.1 (LOC_OS05G10780.1), LOC_Os05g25490.1 (LOC_OS05G25490.1), LOC_Os04g48850.1 (LOC_OS04G48850.1), LOC_Os01g09700.1 (LOC_OS01G09700.1), LOC_Os01g55540.1 (LOC_OS01G55540.1)
   enzyme: histidinol-phosphate transaminase, encoded by LOC_Os01g65090.1 (LOC_OS01G65090.1)
   enzyme: centromere/kinetochore protein zw10, putative, expressed, encoded by LOC_Os11g34310.1 (LOC_OS11G34310.1)
   enzyme: tyrosine aminotransferase, putative, expressed, encoded by LOC_Os11g42510.1 (LOC_OS11G42510.1)
3. 5'-methylthioadenosine + H2O => 5-methylthioribose + adenine (EC 3.2.2.16; METHYLTHIOADENOSINE-NUCLEOSIDASE-RXN)
   enzyme: catalytic, encoded by LOC_Os06g02220.1 (LOC_OS06G02220.1)
4. ATP + 5-methylthioribose => ADP + 5-methylthioribose-1-phosphate (EC 2.7.1.100; 5-METHYLTHIORIBOSE-KINASE-RXN)
   enzyme: methylthioribose kinase, putative, expressed, encoded by LOC_Os04g57400.1 (LOC_OS04G57400.1), LOC_Os04g57410.1 (LOC_OS04G57410.1)
5. 5-methylthioribose-1-phosphate => 5-methylthioribulose-1-phosphate (EC 5.3.1.23; 5.3.1.23-RXN)
   no enzyme is linked to this step in the database
6. 5-methylthioribulose-1-phosphate => 2,3-diketo-5-methylthio-1-phosphopentane + H2O (EC 4.2.1.109; R145-RXN)
   no enzyme is linked to this step in the database
7. 2,3-diketo-5-methylthio-1-phosphopentane => 2-hydroxy-3-keto-5-methylthio-1-phosphopentene (EC 5.3.2.5; R82-RXN)
   no enzyme is linked to this step in the database
8. 2-hydroxy-3-keto-5-methylthio-1-phosphopentene + H2O => 1,2-dihydroxy-3-keto-5-methylthiopentene + phosphate (EC 3.1.3.87; R83-RXN)
   no enzyme is linked to this step in the database
9. 1,2-dihydroxy-3-keto-5-methylthiopentene + O2 => 2-oxo-4-methylthiobutanoate + formate (EC 1.13.11.54; R147-RXN; spontaneous)
10. 2-oxo-4-methylthiobutanoate + a standard α amino acid => L-methionine + a keto acid (EC 2.6.1.5; R15-RXN)
   no enzyme is linked to this step in the database

Genes (34): LOC_Os07g29440.1, LOC_Os06g11180.1, LOC_Os05g04510.1, LOC_Os01g10940.1, LOC_Os01g18860.1, LOC_Os01g22010.1, LOC_Os10g34350.1, LOC_Os09g26380.1, LOC_Os09g28050.1, LOC_Os07g01760.1, LOC_Os07g42600.1, LOC_Os06g03990.1, LOC_Os06g23684.1, LOC_Os05g10780.1, LOC_Os05g25490.1, LOC_Os04g48850.1, LOC_Os03g08530.1, LOC_Os03g51740.1, LOC_Os02g19924.1, LOC_Os02g19970.1, LOC_Os02g20360.1, LOC_Os01g65090.1, LOC_Os02g47940.1, LOC_Os01g08270.1, LOC_Os01g09700.1, LOC_Os01g55540.1, LOC_Os11g34310.1, LOC_Os11g35040.1, LOC_Os11g42510.1, LOC_Os10g25130.1, LOC_Os10g25140.1, LOC_Os06g02220.1, LOC_Os04g57400.1, LOC_Os04g57410.1

Identifier: PWY-4361
Synonyms: Yang cycle; methylthioadenosine recycling; methionine regeneration; methionine recycling; methylthioribose recycling
Pathway class: Methionine Biosynthesis
Linked pathways: 1-aminocyclopropane-1-carboxylate -> ethylene biosynthesis from methionine
Expected taxonomic range: Bacteria; Embryophyta
Evidence: computational
